A KEGG organism pathway
Organism: Pseudalgibacter alginicilyticus (Prokaryotes > Bacteria > Bacteroidota > Pseudalgibacter)
Genes are placed on KEGG's reference pathway by orthology. The organism may not use every step.

Reactions:
* 3-Oxoadipyl-CoA => Succinyl-CoA + Acetyl-CoA. Succinyl-CoA + Acetyl-CoA <=> CoA + 3-Oxoadipyl-CoA (R00829, EC 2.3.1.16). Catalysed by acetyl-CoA acyltransferase: APS56_07800.
* 3-Hydroxypimeloyl-CoA => 3-Oxopimeloyl-CoA. 3-Hydroxypimeloyl-CoA + NAD+ <=> 3-Oxopimeloyl-CoA + NADH + H+ (R05305, EC 1.1.1.35). Catalysed by 3-hydroxyacyl-CoA dehydrogenase: APS56_07795.
* 3-Oxopimeloyl-CoA => Glutaryl-CoA. 3-Oxopimeloyl-CoA + CoA <=> Glutaryl-CoA + Acetyl-CoA (R05586, EC 2.3.1.16). Catalysed by acetyl-CoA acyltransferase: APS56_07800.
* Glutaryl-CoA => Crotonoyl-CoA. Glutaryl-CoA + Electron-transferring flavoprotein <=> Crotonoyl-CoA + Reduced electron-transferring flavoprotein + CO2 (R02488, EC 1.3.8.6). Catalysed by glutaryl-CoA dehydrogenase: APS56_12525.
* (S)-3-Hydroxybutanoyl-CoA => Acetoacetyl-CoA. (S)-3-Hydroxybutanoyl-CoA + NADP+ <=> Acetoacetyl-CoA + NADPH + H+ (R01976, EC 1.1.1.157). Catalysed by 3-hydroxybutyryl-CoA dehydrogenase: APS56_00790.
* Acetoacetyl-CoA => Acetyl-CoA. 2 Acetyl-CoA <=> CoA + Acetoacetyl-CoA (R00238, EC 2.3.1.16, 2.3.1.9). Catalysed by acetyl-CoA C-acetyltransferase: APS56_03250; acetyl-CoA acyltransferase: APS56_07800.
* Glutaconyl-1-CoA => Crotonoyl-CoA. Glutaconyl-1-CoA <=> Crotonoyl-CoA + CO2 (R03028, EC 1.3.8.6, 7.2.4.5). Catalysed by carboxybiotin decarboxylase: APS56_08045; glutaconyl-CoA/methylmalonyl-CoA decarboxylase subunit gamma: APS56_08050; glutaconyl-CoA/methylmalonyl-CoA decarboxylase subunit delta: APS56_08055.

The pathway described above: Benzoate degradation - Pseudalgibacter alginicilyticus
KEGG pathway ahz00362
Class: Metabolism > Xenobiotics biodegradation and metabolism
